A KEGG organism pathway
Organism: Blastomonas fulva (Prokaryotes > Bacteria > Alphaproteobacteria > Blastomonas)
Projected from a reference pathway through KEGG orthologs, so not all of it need apply to this organism.

Reactions
* UDP-N-acetyl-alpha-D-glucosamine => UDP-N-acetyl-3-(1-carboxyvinyl)-D-glucosamine. Phosphoenolpyruvate + UDP-N-acetyl-alpha-D-glucosamine <=> UDP-N-acetyl-3-(1-carboxyvinyl)-D-glucosamine + Orthophosphate (R00660, EC 2.5.1.7). Catalysed by UDP-N-acetylglucosamine 1-carboxyvinyltransferase: B5J99_09465.
* UDP-N-acetyl-3-(1-carboxyvinyl)-D-glucosamine => UDP-N-acetylmuramate. UDP-N-acetylmuramate + NAD+ <=> UDP-N-acetyl-3-(1-carboxyvinyl)-D-glucosamine + NADH + H+ (R03191, EC 1.3.1.98). Catalysed by UDP-N-acetylmuramate dehydrogenase: B5J99_02300.
* UDP-N-acetylmuramate => UDP-N-acetylmuramoyl-L-alanine. ATP + UDP-N-acetylmuramate + L-Alanine <=> ADP + Orthophosphate + UDP-N-acetylmuramoyl-L-alanine (R03193, EC 6.3.2.8). Catalysed by UDP-N-acetylmuramate--alanine ligase: B5J99_02310.
* UDP-N-acetylmuramoyl-L-alanine => UDP-N-acetylmuramoyl-L-alanyl-D-glutamate. ATP + UDP-N-acetylmuramoyl-L-alanine + D-Glutamate <=> ADP + Orthophosphate + UDP-N-acetylmuramoyl-L-alanyl-D-glutamate (R02783, EC 6.3.2.9). Catalysed by UDP-N-acetylmuramoylalanine--D-glutamate ligase: B5J99_02325.
* UDP-N-acetylmuramoyl-L-alanyl-gamma-D-glutamyl-L-lysine + D-Alanyl-D-alanine => UDPMurNAc(oyl-L-Ala-D-gamma-Glu-L-Lys-D-Ala-D-Ala). ATP + UDP-N-acetylmuramoyl-L-alanyl-gamma-D-glutamyl-L-lysine + D-Alanyl-D-alanine <=> ADP + Orthophosphate + UDPMurNAc(oyl-L-Ala-D-gamma-Glu-L-Lys-D-Ala-D-Ala) (R04573, EC 6.3.2.10). Catalysed by UDP-N-acetylmuramoyl-tripeptide--D-alanyl-D-alanine ligase: B5J99_02335.
* UDPMurNAc(oyl-L-Ala-D-gamma-Glu-L-Lys-D-Ala-D-Ala) + di-trans,poly-cis-Undecaprenyl phosphate => MurAc(oyl-L-Ala-D-gamma-Glu-L-Lys-D-Ala-D-Ala)-diphospho-undecaprenol. UDPMurNAc(oyl-L-Ala-D-gamma-Glu-L-Lys-D-Ala-D-Ala) + di-trans,poly-cis-Undecaprenyl phosphate <=> UMP + MurAc(oyl-L-Ala-D-gamma-Glu-L-Lys-D-Ala-D-Ala)-diphospho-undecaprenol (R05629, EC 2.7.8.13). Catalysed by phospho-N-acetylmuramoyl-pentapeptide-transferase: B5J99_02330.
* MurAc(oyl-L-Ala-D-gamma-Glu-L-Lys-D-Ala-D-Ala)-diphospho-undecaprenol => Undecaprenyl-diphospho-N-acetylmuramoyl-(N-acetylglucosamine)-L-alanyl-gamma-D-glutamyl-L-lysyl-D-alanyl-D-alanine. MurAc(oyl-L-Ala-D-gamma-Glu-L-Lys-D-Ala-D-Ala)-diphospho-undecaprenol + UDP-N-acetyl-alpha-D-glucosamine <=> Undecaprenyl-diphospho-N-acetylmuramoyl-(N-acetylglucosamine)-L-alanyl-gamma-D-glutamyl-L-lysyl-D-alanyl-D-alanine + UDP (R05662, EC 2.4.1.227). Catalysed by UDP-N-acetylglucosamine--N-acetylmuramyl-(pentapeptide) pyrophosphoryl-undecaprenol N-acetylglucosamine transferase: B5J99_02315.
* UDP-N-acetylmuramoyl-L-alanyl-D-glutamate => UDP-N-acetylmuramoyl-L-alanyl-gamma-D-glutamyl-meso-2,6-diaminopimelate. ATP + UDP-N-acetylmuramoyl-L-alanyl-D-glutamate + meso-2,6-Diaminoheptanedioate <=> ADP + Orthophosphate + UDP-N-acetylmuramoyl-L-alanyl-gamma-D-glutamyl-meso-2,6-diaminopimelate (R02788, EC 6.3.2.13). Catalysed by UDP-N-acetylmuramoyl-L-alanyl-D-glutamate--2,6-diaminopimelate ligase: B5J99_02340.
* UDP-N-acetylmuramoyl-L-alanyl-gamma-D-glutamyl-meso-2,6-diaminopimelate + D-Alanyl-D-alanine => UDP-N-acetylmuramoyl-L-alanyl-D-glutamyl-6-carboxy-L-lysyl-D-alanyl-D-alanine. ATP + UDP-N-acetylmuramoyl-L-alanyl-gamma-D-glutamyl-meso-2,6-diaminopimelate + D-Alanyl-D-alanine <=> ADP + Orthophosphate + UDP-N-acetylmuramoyl-L-alanyl-D-glutamyl-6-carboxy-L-lysyl-D-alanyl-D-alanine (R04617, EC 6.3.2.10). Catalysed by UDP-N-acetylmuramoyl-tripeptide--D-alanyl-D-alanine ligase: B5J99_02335.
* UDP-N-acetylmuramoyl-L-alanyl-D-glutamyl-6-carboxy-L-lysyl-D-alanyl-D-alanine + di-trans,poly-cis-Undecaprenyl phosphate => Undecaprenyl-diphospho-N-acetylmuramoyl-L-alanyl-D-glutamyl-meso-2,6-diaminopimeloyl-D-alanyl-D-alanine. UDP-N-acetylmuramoyl-L-alanyl-D-glutamyl-6-carboxy-L-lysyl-D-alanyl-D-alanine + di-trans,poly-cis-Undecaprenyl phosphate <=> UMP + Undecaprenyl-diphospho-N-acetylmuramoyl-L-alanyl-D-glutamyl-meso-2,6-diaminopimeloyl-D-alanyl-D-alanine (R05630, EC 2.7.8.13). Catalysed by phospho-N-acetylmuramoyl-pentapeptide-transferase: B5J99_02330.
* Undecaprenyl-diphospho-N-acetylmuramoyl-L-alanyl-D-glutamyl-meso-2,6-diaminopimeloyl-D-alanyl-D-alanine => Undecaprenyl-diphospho-N-acetylmuramoyl-(N-acetylglucosamine)-L-alanyl-D-glutamyl-meso-2,6-diaminopimeloyl-D-alanyl-D-alanine. Undecaprenyl-diphospho-N-acetylmuramoyl-L-alanyl-D-glutamyl-meso-2,6-diaminopimeloyl-D-alanyl-D-alanine + UDP-N-acetyl-alpha-D-glucosamine <=> Undecaprenyl-diphospho-N-acetylmuramoyl-(N-acetylglucosamine)-L-alanyl-D-glutamyl-meso-2,6-diaminopimeloyl-D-alanyl-D-alanine + UDP (R05032, EC 2.4.1.227). Catalysed by UDP-N-acetylglucosamine--N-acetylmuramyl-(pentapeptide) pyrophosphoryl-undecaprenol N-acetylglucosamine transferase: B5J99_02315.
* UDP-N-acetyl-3-(1-carboxyvinyl)-D-glucosamine => UDP-N-acetylmuramate. UDP-N-acetylmuramate + NADP+ <=> UDP-N-acetyl-3-(1-carboxyvinyl)-D-glucosamine + NADPH + H+ (R03192, EC 1.3.1.98). Catalysed by UDP-N-acetylmuramate dehydrogenase: B5J99_02300.
* D-Alanine <=> D-Alanyl-D-alanine. ATP + 2 D-Alanine <=> ADP + Orthophosphate + D-Alanyl-D-alanine (R01150, EC 6.3.2.4). Catalysed by D-alanine-D-alanine ligase: B5J99_02295, B5J99_09615.
* trans,trans-Farnesyl diphosphate => di-trans,poly-cis-Undecaprenyl diphosphate. trans,trans-Farnesyl diphosphate + 8 Isopentenyl diphosphate <=> di-trans,poly-cis-Undecaprenyl diphosphate + 8 Diphosphate (R06447, EC 2.5.1.31). Catalysed by undecaprenyl diphosphate synthase: B5J99_16485.
* di-trans,poly-cis-Undecaprenyl diphosphate => di-trans,poly-cis-Undecaprenyl phosphate. di-trans,poly-cis-Undecaprenyl diphosphate + H2O <=> di-trans,poly-cis-Undecaprenyl phosphate + Orthophosphate (R05627, EC 3.6.1.27). Catalysed by undecaprenyl-diphosphatase: B5J99_04810.

Other genes on the map
* B5J99_07120: monofunctional biosynthetic peptidoglycan transglycosylase [K03814; EC 2.4.99.28]
* B5J99_05925: penicillin-binding protein [K05366; EC 2.4.99.28, 3.4.16.4]
* B5J99_09635: penicillin-binding protein [K05366; EC 2.4.99.28, 3.4.16.4]
* B5J99_16625: penicillin-binding protein [K05366; EC 2.4.99.28, 3.4.16.4]
* B5J99_02320: cell division protein FtsW [K03588; EC 2.4.99.28]
* B5J99_15540: rod shape-determining protein RodA [K05837; EC 2.4.99.28]
* B5J99_15535: penicillin-binding protein 2 [K05515; EC 3.4.16.4]
* B5J99_02345: peptidoglycan glycosyltransferase [K03587; EC 3.4.16.4]
* B5J99_14675: D-alanyl-D-alanine carboxypeptidase [K07258; EC 3.4.16.4]

This pathway is Peptidoglycan biosynthesis - Blastomonas fulva.
KEGG pathway bfw00550
Class: Metabolism > Glycan biosynthesis and metabolism

Peptidoglycan is a macromolecule made of long aminosugar strands cross-linked by short peptides. It forms the cell wall in bacteria surrounding the cytoplasmic membrane. The glycan strands are typically comprised of repeating N-acetylglucosamine (GlcNAc) and N-acetylmuramic acid (MurNAc) disaccharides. Each MurNAc is linked to a peptide of three to five amino acid residues. Disaccharide subunits are first assembled on the cytoplasmic side of the bacterial membrane on a polyisoprenoid anchor (lipid I and II). Polymerization of disaccharide subunits by transglycosylases and cross-linking of glycan strands by transpeptidases occur on the other side of the membrane. Bacterial cell wall biosynthesis inhibitors form a major class of antibiotics.
